UMP biosynthesis via de novo pathway in Legionella septentrionalis

Class: Pyrimidine metabolism. Proteins placed by automatic annotation (unreviewed entries).

Sub-pathway: (S)-dihydroorotate from bicarbonate
Step 1 of 3: carbamoyl-phosphate synthase (glutamine-hydrolyzing) (EC 6.3.5.5); glutaminase (EC 3.5.1.2). Genes: carA (EKM59_00570, A0A433JMN6)
  hydrogencarbonate + L-glutamine + 2 ATP + H2O = carbamoyl phosphate + L-glutamate + 2 ADP + phosphate + 2 H(+) [RHEA:18633]
  L-glutamine + H2O = L-glutamate + NH4(+) [RHEA:15889]
Step 1 of 3: carbamoyl-phosphate synthase (glutamine-hydrolyzing) (EC 6.3.5.5); carbamoyl-phosphate synthase (ammonia) (EC 6.3.4.16). Genes: carB (EKM59_00540, A0A3S0X604)
  hydrogencarbonate + L-glutamine + 2 ATP + H2O = carbamoyl phosphate + L-glutamate + 2 ADP + phosphate + 2 H(+) [RHEA:18633]
  hydrogencarbonate + NH4(+) + 2 ATP = carbamoyl phosphate + 2 ADP + phosphate + 2 H(+) [RHEA:18029]
Step 2 of 3: aspartate carbamoyltransferase (EC 2.1.3.2). Genes: pyrB (EKM59_06170, A0A433JJ74)
  carbamoyl phosphate + L-aspartate = N-carbamoyl-L-aspartate + phosphate + H(+) [RHEA:20013]
Step 3 of 3: dihydroorotase (EC 3.5.2.3). Genes: pyrC (EKM59_01000, A0A3S0XUL5)
  (S)-dihydroorotate + H2O = N-carbamoyl-L-aspartate + H(+) [RHEA:24296]

Sub-pathway: orotate from (S)-dihydroorotate (quinone route)
Step 1 of 1: dihydroorotate dehydrogenase (quinone) (EC 1.3.5.2). Genes: pyrD (EKM59_03785, A0A3S0WS87)
  (S)-dihydroorotate + a quinone = orotate + a quinol [RHEA:30187]

Sub-pathway: UMP from orotate
Step 1 of 2: orotate phosphoribosyltransferase (EC 2.4.2.10). Genes: pyrE (EKM59_11220, A0A433JGI4)
  orotidine 5'-phosphate + diphosphate = orotate + 5-phospho-alpha-D-ribose 1-diphosphate [RHEA:10380]
Step 2 of 2: orotidine-5'-phosphate decarboxylase (EC 4.1.1.23). Genes: pyrF (EKM59_02840, A0A3S0XU00)
  orotidine 5'-phosphate + H(+) = UMP + CO2 [RHEA:11596]
